Organism: Asparagus officinalis
Source: MapMan bin assignment (PLAZA 5.0)

Genes assigned to this bin (3):
- evm.TU.AsparagusV1_04.39.V1.1
- evm.TU.AsparagusV1_08.3214.V1.1
- evm.TU.AsparagusV1_07.1105.V1.1

MapMan bin: Lipid metabolism > fatty acid biosynthesis > citrate shuttle > ATP-dependent citrate lyase heterodimer > alpha chain
Identifier: 5.1.1.2.1
Parent bin: Lipid metabolism > fatty acid biosynthesis > citrate shuttle > ATP-dependent citrate lyase heterodimer
